A KEGG organism pathway
Organism: Hominenteromicrobium mulieris (Prokaryotes > Bacteria > Clostridia > Hominenteromicrobium)
Projected from a reference pathway through KEGG orthologs, so not all of it need apply to this organism.
Only part of this genome's gene assignments is listed here.

Reaction sequence 1 (genes listed for only part of it):
1. Ammonia => L-Glutamine. ATP + L-Glutamate + Ammonia <=> ADP + Orthophosphate + L-Glutamine (R00253, EC 6.3.1.2). Catalysed by glutamine synthetase: ACI0CA_06440.
2. L-Glutamine => Carbamoyl phosphate. 2 ATP + L-Glutamine + HCO3- + H2O <=> 2 ADP + Orthophosphate + L-Glutamate + Carbamoyl phosphate (R00575, EC 6.3.5.5). Catalysed by carbamoyl-phosphate synthase large subunit: carB (ACI0CA_06455).
3. Carbamoyl phosphate => L-Citrulline. Carbamoyl phosphate + L-Ornithine <=> Orthophosphate + L-Citrulline (R01398, EC 2.1.3.3). Catalysed by ornithine carbamoyltransferase: argF (ACI0CA_02000).
4. L-Citrulline => N-(L-Arginino)succinate. Reaction R01954.
5. N-(L-Arginino)succinate => L-Arginine. N-(L-Arginino)succinate <=> Fumarate + L-Arginine (R01086, EC 4.3.2.1). Catalysed by argininosuccinate lyase: argH (ACI0CA_01975).
6. L-Arginine => CO2 + Ammonia. Reaction R13308.

Further reactions:
  N-Acetyl-L-glutamate => N-Acetyl-L-glutamate 5-phosphate. ATP + N-Acetyl-L-glutamate <=> ADP + N-Acetyl-L-glutamate 5-phosphate (R02649, EC 2.7.2.8). Catalysed by acetylglutamate kinase: argB (ACI0CA_01990).
  N-Acetyl-L-glutamate 5-phosphate => N-Acetyl-L-glutamate 5-semialdehyde. N-Acetyl-L-glutamate 5-semialdehyde + Orthophosphate + NADP+ <=> N-Acetyl-L-glutamate 5-phosphate + NADPH + H+ (R03443, EC 1.2.1.38). Catalysed by N-acetyl-gamma-glutamyl-phosphate reductase: argC (ACI0CA_01980).
  L-Glutamate <=> Ammonia. L-Glutamate + NADP+ + H2O <=> 2-Oxoglutarate + Ammonia + NADPH + H+ (R00248, EC 1.4.1.4). Catalysed by glutamate dehydrogenase (NADP+): gdhA (ACI0CA_11200).
  L-Glutamine => Ammonia. L-Glutamine + H2O <=> L-Glutamate + Ammonia (R00256, EC 6.3.5.5). Catalysed by carbamoyl-phosphate synthase large subunit: carB.

This pathway is Arginine biosynthesis - Hominenteromicrobium mulieris.
KEGG pathway hmb00220
Class: Metabolism > Amino acid metabolism

Modules complete in this genome:
  Ornithine biosynthesis, glutamate => ornithine (M00028)
